EMBL GEMs Glycomyces sambucus CGMCC 4 3147: Vitamins and Cofactor Biosynthesis
Organism: Glycomyces sambucus CGMCC 4 3147
10 reactions and 9 genes.
The model file names no subsystems; reactions are grouped by the subsystem or pathway that their identifiers have in BiGG, VMH, KEGG or MetaCyc, so a group may be only a fragment of its pathway.

reaction | equation | compartment | EC | gene rule | PMID
Acyl Carrier Protein Synthase | Coenzyme A + H2O → 2 H+ + Pantetheine 4'-phosphate + Adenosine 3',5'-bisphosphate | cytosol | 3.6.1.- | WP_091052756.1 | -
Futalosine synthase | Chorismate + H+ + IMP + Phosphoenolpyruvate → CO2 + 2 Phosphate + Pyruvate + Futalosine | cytosol | - | WP_091048572.1 | -
Futalosine hydrolase | H2O + Futalosine → Hypoxanthine + De-hypoxanthine futalosine | cytosol | 3.2.2.26 | WP_091049375.1 | -
Dehypoxanthinylfutalosine cyclase | 2 S-Adenosyl-L-methionine + 2 Flavodoxin reduced + De-hypoxanthine futalosine → 2 5'-Deoxyadenosine + 2 Flavodoxin semi oxidized + 2 L-Methionine + Cyclic de-hypoxanthine futalosine | cytosol | - | WP_091048565.1 or WP_091048584.1 | -
1,4-dihydroxy-6-naphthoate synthase | Cyclic de-hypoxanthine futalosine → 1,4-Dihydroxy-2-naphthoate + D-Glyceraldehyde | cytosol | - | WP_091049376.1 | -
Hydroxymethylpyrimidine kinase (CTP) | 4-Amino-5-hydroxymethyl-2-methylpyrimidine + CTP → 4-Amino-2-methyl-5-phosphomethylpyrimidine + CDP + H+ | cytosol | - | WP_091053547.1 | -
Hydroxymethylpyrimidine kinase (UTP) | 4-Amino-5-hydroxymethyl-2-methylpyrimidine + UTP → 4-Amino-2-methyl-5-phosphomethylpyrimidine + H+ + UDP | cytosol | - | WP_091053547.1 | -
Hydroxymethylpyrimidine kinase (GTP) | 4-Amino-5-hydroxymethyl-2-methylpyrimidine + GTP → 4-Amino-2-methyl-5-phosphomethylpyrimidine + GDP + H+ | cytosol | - | WP_091053547.1 | -
2C-methyl-D-erythritol 2,4 cyclodiphosphate dehydratase | 2-C-methyl-D-erythritol 2,4-cyclodiphosphate + H+ + Ferredoxin (reduced form 4:2) → 1-hydroxy-2-methyl-2-(E)-butenyl 4-diphosphate + H2O + Ferredoxin (oxidized form 4:2) | cytosol | - | WP_091044031.1 | -
Phosphopantothenate-cysteine ligase | D-4'-Phosphopantothenate + CTP + L-Cysteine → N-((R)-4-Phosphopantothenoyl)-L-cysteine + CDP + H+ + Phosphate | cytosol | 6.3.2.5 | WP_091051039.1 | -

Genes: WP_091052756.1, WP_091049376.1, WP_091048565.1, WP_091048584.1, WP_091049375.1, WP_091048572.1, WP_091053547.1, WP_091044031.1, WP_091051039.1